Citric Acid Cycle in Stenotrophomonas pictorum JCM 9942
Subsystem of EMBL GEMs Stenotrophomonas pictorum JCM 9942, a genome-scale metabolic model of Stenotrophomonas pictorum JCM 9942. It holds 8 reactions and 7 genes.
The model file names no subsystems; reactions are grouped by the subsystem or pathway that their identifiers have in BiGG, VMH, KEGG or MetaCyc, so a group may be only a fragment of its pathway.

1. Oxoglutarate dehydrogenase (dihydrolipoamide S-succinyltransferase) (AKGDb), EC 2.3.1.61
   CoA + S Succinyldihydrolipoamide => Succinyl-CoA + Dihydrolipoamide  (cytosol)
   Genes: WP_054659055.1

2. Fumarase (FUM), EC 4.2.1.2
   Fumarate + H2O <=> L-Malate  (cytosol)
   Genes: WP_054660141.1

3. Malate dehydrogenase (MDH), EC 1.1.1.37
   L-Malate + NAD+ <=> H+ + NADH + Oxaloacetate  (cytosol)
   Genes: WP_054658421.1

4. Citrate synthase (CS), EC 2.3.3.3
   Acetyl-CoA + H2O + Oxaloacetate => Citrate + CoA + H+  (cytosol)
   Genes: WP_054657061.1

5. Aconitase (ACONT), EC 4.2.1.3
   Citrate <=> Isocitrate  (cytosol)
   Genes: WP_054656739.1 or WP_054656742.1

6. Aconitase (half-reaction B, Isocitrate hydro-lyase) (ACONTb), EC 4.2.1.3
   Cis-Aconitate + H2O <=> Isocitrate  (cytosol)
   Genes: WP_054656739.1 or WP_054656742.1

7. Aconitase (half-reaction A, Citrate hydro-lyase) (ACONTa), EC 4.2.1.3
   Citrate <=> Cis-Aconitate + H2O  (cytosol)
   Genes: WP_054656739.1 or WP_054656742.1

8. Citrate lyase (CITL), EC 4.1.3.6
   Citrate => Acetate + Oxaloacetate  (cytosol)
   Genes: WP_054657304.1

Genes: WP_054656739.1, WP_054656742.1, WP_054659055.1, WP_054657304.1, WP_054657061.1, WP_054660141.1, WP_054658421.1